Organism: Xianfuyuplasma coldseepsis zrk13, genome GCF_014023125.1 (Mycoplasmota); 3 of 5 orthologous groups of one pathway present.

- DeoD, Purine-nucleoside phosphorylase (COG0813; EC 2.4.2.1): G4Z02_RS08770 (WP_258877643.1, 235 aa)
- Apt, Adenine/guanine phosphoribosyltransferases (COG0503; EC 2.4.2.7): G4Z02_RS09085 (WP_258877705.1, 170 aa)
- HptA, Hypoxanthine-guanine phosphoribosyltransferase (COG0634; EC 2.4.2.8): G4Z02_RS04280 (WP_258878629.1, 178 aa)
Not found in this genome: XapA (COG0005), Hpt1 (COG2236)

Pathway or system: Purine salvage.
